Mitochondrial translation

Organism: Danio rerio
Source: Reactome R-DRE-5368287; GO: mitochondrial translation (GO:0032543)

Inferred computationally, by protein orthology, from the curated human pathway; names of forms and residue numbers follow that pathway's proteins.

Evidence (PubMed): 24440477, 34923906, 22172991, 19716793, 25088301, 33878294, 24911204, 19962410, 20601428, 24799711, 33243891, 24362565, 22959417, 23958563, 20186120, 22729854, 22986124, 23149385, 27029019, 24842111, 33966939

Parent pathway: Translation
Child pathways:
- Mitochondrial translation elongation
- Mitochondrial ribosome-associated quality control
- Mitochondrial translation termination

Members (sub-pathways included) (98): ATP6, COX2, COX3, CYTB, ND1, ND2, ND3, ND4, ND4L, ND5, aurkaip1, chchd1, dap3, eral1, gfm1, gfm2, kgd4, malsu1, mief1, mrpl10, mrpl11, mrpl12, mrpl13, mrpl14, mrpl15, mrpl16, mrpl17, mrpl18, mrpl19, mrpl2, mrpl20, mrpl21, mrpl22, mrpl23, mrpl24, mrpl27, mrpl28, mrpl3, mrpl30, mrpl32, mrpl33, mrpl34, mrpl35, mrpl36, mrpl37, mrpl39, mrpl4, mrpl40, mrpl41, mrpl42, mrpl43, mrpl44, mrpl45, mrpl46, mrpl47, mrpl48, mrpl49, mrpl51, mrpl52, mrpl53, mrpl54, mrpl55, mrpl57, mrpl58, mrpl9, mrps10, mrps11, mrps12, mrps14, mrps15, mrps16, mrps17, mrps18a, mrps18b, mrps18c, mrps2, mrps21, mrps22, mrps23, mrps24, mrps25, mrps26, mrps27, mrps28, mrps30, mrps31, mrps33, mrps34, mrps35, mrps5, mrps6, mrps7, mrps9, mrrf, mtrf1l, ndufab1a, oxa1l, ptcd3